Organism: Herminiimonas arsenicoxydans, genome GCA_000026125.1 (Betaproteobacteria); 22 of 26 orthologous groups of one pathway present.

- AlaS, Alanyl-tRNA synthetase (COG0013; EC 6.1.1.7): HEAR0616 (CAL60816.1, 869 aa)
- ArgS, Arginyl-tRNA synthetase (COG0018; EC 6.1.1.19): HEAR0093 (CAL60329.1, 577 aa)
- AspS, Aspartyl-tRNA synthetase (COG0173; EC 6.1.1.12): HEAR2844 (CAL62958.1, 599 aa)
- CysS, Cysteinyl-tRNA synthetase (COG0215; EC 6.1.1.16): HEAR1286 (CAL61459.1, 462 aa)
- GatA, Asp-tRNAAsn/Glu-tRNAGln amidotransferase A subunit or related amidase (COG0154; EC 6.3.5.7): HEAR0166 (CAL60401.1, 485 aa), HEAR2119 (CAL62256.1, 427 aa), HEAR2676 (CAL62798.1, 469 aa), HEAR3253 (CAL63360.1, 437 aa)
- GatB, Asp-tRNAAsn/Glu-tRNAGln amidotransferase B subunit (COG0064): HEAR0165 (CAL60400.1, 486 aa)
- GatC, Asp-tRNAAsn/Glu-tRNAGln amidotransferase C subunit (COG0721): HEAR0167 (CAL60402.1, 100 aa)
- GlyS, Glycyl-tRNA synthetase beta subunit (COG0751; EC 6.1.1.14): HEAR0375 (CAL60598.1, 708 aa)
- GlyQ, Glycyl-tRNA synthetase alpha subunit (COG0752; EC 6.1.1.14): HEAR0376 (CAL60599.1, 305 aa)
- HisS, Histidyl-tRNA synthetase (COG0124; EC 6.1.1.21): HEAR1265 (CAL61440.1, 448 aa)
- IleS, Isoleucyl-tRNA synthetase (COG0060; EC 6.1.1.5): HEAR0845 (CAL61033.1, 959 aa)
- LeuS, Leucyl-tRNA synthetase (COG0495; EC 6.1.1.4): HEAR2661 (CAL62783.1, 881 aa)
- LysU, Lysyl-tRNA synthetase (class II) (COG1190; EC 6.1.1.6): HEAR2230 (CAL62365.1, 511 aa)
- MetG, Methionyl-tRNA synthetase (COG0143; EC 6.1.1.10): HEAR0980 (CAL61163.1, 710 aa)
- PheS, Phenylalanyl-tRNA synthetase alpha subunit (COG0016; EC 6.1.1.20): HEAR1797 (CAL61952.1, 338 aa)
- PheT, Phenylalanyl-tRNA synthetase beta subunit (COG0072; EC 6.1.1.20): HEAR1796 (CAL61951.1, 809 aa)
- ProS, Prolyl-tRNA synthetase (COG0442; EC 6.1.1.15): HEAR2781 (CAL62897.1, 577 aa)
- SerS, Seryl-tRNA synthetase (COG0172; EC 6.1.1.11): HEAR1022 (CAL61204.1, 431 aa)
- TrpS, Tryptophanyl-tRNA synthetase (COG0180; EC 6.1.1.2): HEAR2177 (CAL62313.1, 400 aa)
- TyrS, Tyrosyl-tRNA synthetase (COG0162; EC 6.1.1.1): HEAR0248 (CAL60477.1, 413 aa)
- ThrS, Threonyl-tRNA synthetase (COG0441; EC 6.1.1.3): HEAR1801 (CAL61956.1, 635 aa)
- ValS, Valyl-tRNA synthetase (COG0525; EC 6.1.1.9): HEAR0261 (CAL60489.1, 969 aa)
Not found in this genome: AsnS (COG0017), GRS1 (COG0423), LysS (COG1384), SepRS (COG2024)

Pathway or system: Aminoacyl-tRNA synthetases.
